Organism: Medicago truncatula
Source: PlantRegMap
Method: promoter scan with the factor's binding motif, no further support

Genes with the motif in their promoter (399):
Medtr0050s0100, Medtr0054s0090, Medtr0086s0070, Medtr0155s0080, Medtr0196s0030, Medtr0254s0030, Medtr0268s0070, Medtr0313s0020, Medtr0313s0070, Medtr0314s0030, Medtr0314s0040, Medtr0464s0010, Medtr0496s0030, Medtr1589s0010, Medtr1663s0010, Medtr1g006990, Medtr1g014250, Medtr1g014790, Medtr1g016880, Medtr1g016890, Medtr1g017380, Medtr1g017390, Medtr1g018680, Medtr1g018750, Medtr1g025900,
Medtr1g027020, Medtr1g035390, Medtr1g044135, Medtr1g046190, Medtr1g047530, Medtr1g052110, Medtr1g053360, Medtr1g053900, Medtr1g054855, Medtr1g054930, Medtr1g057460, Medtr1g058230, Medtr1g060130, Medtr1g062430, Medtr1g062740, Medtr1g063380, Medtr1g069530, Medtr1g079780, Medtr1g080820, Medtr1g082215, Medtr1g082390, Medtr1g083180, Medtr1g086160, Medtr1g091053, Medtr1g095470,
Medtr1g097420, Medtr1g097560, Medtr1g098700, Medtr1g098820, Medtr1g101880, Medtr1g102100, Medtr1g108690, Medtr1g109510, Medtr1g113720, Medtr1g113820, Medtr1g115555, Medtr2g006930, Medtr2g020010, Medtr2g023810, Medtr2g023820, Medtr2g025190, Medtr2g025200, Medtr2g025420, Medtr2g029540, Medtr2g035190, Medtr2g042163, Medtr2g044220, Medtr2g047912, Medtr2g054780, Medtr2g058795,
Medtr2g059440, Medtr2g062470, Medtr2g064140, Medtr2g064740, Medtr2g064750, Medtr2g068900, Medtr2g073160, Medtr2g074820, Medtr2g075520, Medtr2g078040, Medtr2g078130, Medtr2g078310, Medtr2g078500, Medtr2g079080, Medtr2g084240, Medtr2g089360, Medtr2g090230, Medtr2g093500, Medtr2g094560, Medtr2g096630, Medtr2g097940, Medtr2g099105, Medtr2g101440, Medtr2g101675, Medtr2g103950,
Medtr2g105240, Medtr2g436650, Medtr2g436880, Medtr2g437660, Medtr2g437770, Medtr2g451510, Medtr3g005100, Medtr3g005610, Medtr3g008350, Medtr3g009050, Medtr3g009880, Medtr3g015610, Medtr3g020890, Medtr3g024200, Medtr3g028240, Medtr3g029870, Medtr3g032980, Medtr3g057910, Medtr3g060280, Medtr3g061730, Medtr3g062480, Medtr3g064020, Medtr3g064700, Medtr3g073650, Medtr3g073900,
Medtr3g074420, Medtr3g080310, Medtr3g080620, Medtr3g082090, Medtr3g088465, Medtr3g088510, Medtr3g088795, Medtr3g089950, Medtr3g093270, Medtr3g095380, Medtr3g095880, Medtr3g096140, Medtr3g103980, Medtr3g104215, Medtr3g104620, Medtr3g105730, Medtr3g106140, Medtr3g106210, Medtr3g106550, Medtr3g109055, Medtr3g109400, Medtr3g109935, Medtr3g111020, Medtr3g112130, Medtr3g112220,
Medtr3g114680, Medtr3g115380, Medtr3g115630, Medtr3g116595, Medtr3g436130, Medtr3g437520, Medtr3g465880, Medtr3g465990, Medtr3g466390, Medtr3g467340, Medtr4g010990, Medtr4g011070, Medtr4g012590, Medtr4g013040, Medtr4g018820, Medtr4g022650, Medtr4g023000, Medtr4g027135, Medtr4g027410, Medtr4g027415, Medtr4g029170, Medtr4g031140, Medtr4g031640, Medtr4g036005, Medtr4g045737,
Medtr4g049910, Medtr4g057190, Medtr4g057730, Medtr4g061370, Medtr4g062370, Medtr4g062430, Medtr4g063790, Medtr4g064190, Medtr4g066590, Medtr4g066660, Medtr4g072450, Medtr4g072470, Medtr4g072690, Medtr4g075520, Medtr4g077250, Medtr4g080077, Medtr4g080105, Medtr4g080110, Medtr4g091860, Medtr4g097230, Medtr4g102900, Medtr4g104540, Medtr4g107520, Medtr4g109270, Medtr4g111880,
Medtr4g113190, Medtr4g113200, Medtr4g113530, Medtr4g114850, Medtr4g116990, Medtr4g118380, Medtr4g120320, Medtr4g122150, Medtr4g130650, Medtr4g130900, Medtr4g131500, Medtr4g131640, Medtr4g132220, Medtr4g132770, Medtr4g133952, Medtr5g004930, Medtr5g004970, Medtr5g006380, Medtr5g006570, Medtr5g013220, Medtr5g013760, Medtr5g015210, Medtr5g015290, Medtr5g015710, Medtr5g015855,
Medtr5g017665, Medtr5g017790, Medtr5g019580, Medtr5g019700, Medtr5g020330, Medtr5g024430, Medtr5g025030, Medtr5g026380, Medtr5g026610, Medtr5g036360, Medtr5g045665, Medtr5g047870, Medtr5g048720, Medtr5g055660, Medtr5g055900, Medtr5g058120, Medtr5g058370, Medtr5g058470, Medtr5g066440, Medtr5g067370, Medtr5g067710, Medtr5g069040, Medtr5g069900, Medtr5g069990, Medtr5g070470,
Medtr5g072500, Medtr5g075360, Medtr5g079500, Medtr5g079740, Medtr5g081000, Medtr5g083550, Medtr5g085970, Medtr5g086410, Medtr5g087930, Medtr5g088620, Medtr5g090550, Medtr5g094780, Medtr5g095595, Medtr5g095620, Medtr6g006730, Medtr6g007060, Medtr6g007340, Medtr6g007690, Medtr6g007970, Medtr6g013990, Medtr6g018780, Medtr6g024020, Medtr6g025560, Medtr6g025580, Medtr6g037350,
Medtr6g044150, Medtr6g045307, Medtr6g045620, Medtr6g046300, Medtr6g060650, Medtr6g069270, Medtr6g071185, Medtr6g071320, Medtr6g071465, Medtr6g072600, Medtr6g074120, Medtr6g076210, Medtr6g076220, Medtr6g077830, Medtr6g083160, Medtr6g086920, Medtr6g087680, Medtr6g088140, Medtr6g088150, Medtr6g088345, Medtr6g089780, Medtr6g091630, Medtr6g093100, Medtr6g444980, Medtr6g445140,
Medtr6g445490, Medtr6g486260, Medtr7g007820, Medtr7g009250, Medtr7g009560, Medtr7g011340, Medtr7g013140, Medtr7g023220, Medtr7g028900, Medtr7g029255, Medtr7g032720, Medtr7g034295, Medtr7g056117, Medtr7g057030, Medtr7g062720, Medtr7g066070, Medtr7g068540, Medtr7g068910, Medtr7g070110, Medtr7g071230, Medtr7g072810, Medtr7g074915, Medtr7g080410, Medtr7g090310, Medtr7g090320,
Medtr7g092130, Medtr7g092870, Medtr7g094080, Medtr7g098900, Medtr7g100030, Medtr7g101465, Medtr7g101940, Medtr7g104080, Medtr7g104310, Medtr7g107160, Medtr7g109390, Medtr7g112417, Medtr7g117500, Medtr7g407130, Medtr7g446340, Medtr7g498250, Medtr8g005320, Medtr8g006050, Medtr8g006525, Medtr8g012270, Medtr8g012725, Medtr8g012795, Medtr8g012805, Medtr8g013720, Medtr8g013870,
Medtr8g015220, Medtr8g023220, Medtr8g028620, Medtr8g033380, Medtr8g035620, Medtr8g035700, Medtr8g035760, Medtr8g037150, Medtr8g038580, Medtr8g042830, Medtr8g042900, Medtr8g056990, Medtr8g058250, Medtr8g062720, Medtr8g066780, Medtr8g067050, Medtr8g069253, Medtr8g069665, Medtr8g072590, Medtr8g072860, Medtr8g073910, Medtr8g075970, Medtr8g083230, Medtr8g086350, Medtr8g086530,
Medtr8g086590, Medtr8g086635, Medtr8g087570, Medtr8g087640, Medtr8g087980, Medtr8g088650, Medtr8g088710, Medtr8g089975, Medtr8g091370, Medtr8g093530, Medtr8g098715, Medtr8g098895, Medtr8g098930, Medtr8g099060, Medtr8g105860, Medtr8g107343, Medtr8g445170, Medtr8g445780, Medtr8g446550, Medtr8g446720, Medtr8g469560, Medtr8g469680, Medtr8g470080, Medtr8g471080

Regulon: Medtr8g432540 targets
